AMP biosynthesis via salvage pathway in Aphelocoma coerulescens

Class: Purine metabolism. Proteins placed by automatic annotation (unreviewed entries).

Sub-pathway: AMP from adenine
Step 1 of 1: adenine phosphoribosyltransferase (EC 2.4.2.7). Genes: Aprt (APHCOE_R02110, A0A7K7BR96)
  AMP + diphosphate = 5-phospho-alpha-D-ribose 1-diphosphate + adenine [RHEA:16609]

Sub-pathway: AMP from adenosine
Step 1 of 1: adenosine kinase (EC 2.7.1.20). Genes: Adk (APHCOE_R13582, A0A7K7BP01)
  adenosine + ATP = AMP + ADP + H(+) [RHEA:20824]
